Nitrate reduction (assimilation) in Marinobacter mobilis

Class: Nitrogen metabolism. Proteins placed by automatic annotation (unreviewed entries).

Other members. Genes: SAMN04487960_11076 (A0A1H3C8P6)
